Pathway: ABC transporters - Affinundibacterium cyanobacteriorum
KEGG pathway ucy02010
Organism: Affinundibacterium cyanobacteriorum (Prokaryotes > Bacteria > Betaproteobacteria > Affinundibacterium)
Genes are placed on KEGG's reference pathway by orthology. The organism may not use every step.
Only part of this genome's gene assignments is listed here.
Class: Environmental Information Processing > Membrane transport

[Interactions and regulation (reference wiring, genes placed by orthology)]
Sulfate/Thiosulfate is linked to cysT (relation type not given).
Orthophosphate is linked to the complex of pstA + pstC (relation type not given).
Nitrate/Nitrite/Cyanate is linked to ntrB (relation type not given).
Molybdate is linked to modA (relation type not given).
Lipopolysaccharide is linked to the complex of lptB + lptG + lptF (relation type not given).
Maltose/Maltodextrin is linked to ugpC (relation type not given).
Galactose oligosaccharide/Cyclomaltodextrin/Maltodextrin is linked to ugpC (relation type not given).
Mannitol/D-Sorbitol is linked to ugpC (relation type not given).
D-Methionine is linked to RF679_14980 [metQ] (relation type not given).
alpha,alpha-Trehalose/Maltose is linked to ugpC (relation type not given).
Phospholipid is linked to the complex of RF679_02635 [mlaF] + RF679_16740 [mlaC] (relation type not given).
D-Glucose/D-Mannose is linked to RF679_18670 [gtsC] (relation type not given).

[Genes]
modA (RF679_06330): molybdate transport system substrate-binding protein [K02020]
pstC (RF679_04830): phosphate transport system permease protein [K02037]
pstA (RF679_04835): phosphate transport system permease protein [K02038]
cysT (RF679_15010): sulfate/thiosulfate transport system permease protein [K02046]
RF679_02635: ATP-binding cassette domain-containing protein [K02065]
RF679_14980: MetQ/NlpA family ABC transporter substrate-binding protein [K02073]
lptB (RF679_02945): lipopolysaccharide export system ATP-binding protein [K06861; EC 7.5.2.5]
lptF (RF679_05560): lipopolysaccharide export system permease protein [K07091]
RF679_16740: ABC transporter substrate-binding protein [K07323]
ugpC (RF679_12560): multiple sugar transport system ATP-binding protein [K10111; EC 7.5.2.-]
lptG (RF679_05565): lipopolysaccharide export system permease protein [K11720]
ntrB (RF679_17010): nitrate/nitrite transport system permease protein [K15577]
RF679_18670: carbohydrate ABC transporter permease [K17317]
